Vesicle trafficking > post-Golgi trafficking > clathrin coated vesicle (CCV) machinery > clathrin triskelion structure
Gossypium hirsutum, MapMan bin assignment (PLAZA 5.0)

Identifier: 22.3.1.1
Parent bin: Vesicle trafficking > post-Golgi trafficking > clathrin coated vesicle (CCV) machinery
Child terms with annotated genes: Vesicle trafficking > post-Golgi trafficking > clathrin coated vesicle (CCV) machinery > clathrin triskelion structure > heavy chain (8); Vesicle trafficking > post-Golgi trafficking > clathrin coated vesicle (CCV) machinery > clathrin triskelion structure > light chain (10)

Vesicle trafficking > post-Golgi trafficking > clathrin coated vesicle (CCV) machinery > clathrin triskelion structure > heavy chain (8):
- Gohir.D04G068800
- Gohir.A06G162600
- Gohir.A05G330700
- Gohir.A13G014600
- Gohir.A10G239800
- Gohir.D10G251700
- Gohir.D06G168100
- Gohir.D13G015800

Vesicle trafficking > post-Golgi trafficking > clathrin coated vesicle (CCV) machinery > clathrin triskelion structure > light chain (10):
Gohir.D10G024700 Gohir.A06G210000 Gohir.D02G180700 Gohir.D04G067300 Gohir.A13G086200 Gohir.A10G024000 Gohir.A05G329200 Gohir.A03G157500 Gohir.D13G099100 Gohir.D06G211001
